Organism: Tripterygium wilfordii
Source: MapMan bin assignment (PLAZA 5.0)

Genes assigned to this bin (1):
- TWI79G0828

MapMan bin: Coenzyme metabolism > tetrapyrrol biosynthesis > heme biosynthesis and modification > phytochromobilin synthase
Identifier: 7.12.5.3
Parent bin: Coenzyme metabolism > tetrapyrrol biosynthesis > heme biosynthesis and modification
